Organism: Pseudidiomarina sediminum. Proteins placed by automatic annotation (unreviewed entries).

Sub-pathway: AMP from ADP
Step 1 of 1: adenylate kinase (EC 2.7.4.3). Genes: adk (CWI80_02295, A0A432Z8I4)
  AMP + ATP = 2 ADP [RHEA:12973]

Sub-pathway: AMP from adenine
Step 1 of 1: adenine phosphoribosyltransferase (EC 2.4.2.7). Genes: apt (CWI80_02320, A0A432Z8N0)
  AMP + diphosphate = 5-phospho-alpha-D-ribose 1-diphosphate + adenine [RHEA:16609]

Pathway: AMP biosynthesis via salvage pathway (purine metabolism) in Pseudidiomarina sediminum.
